Coenzyme F420 biosynthesis in Kribbella flavida DSM 17836

Class: Cofactor biosynthesis. Proteins placed by automatic annotation (unreviewed entries).

Member: phosphoenolpyruvate guanylyltransferase (EC 2.7.7.105). Genes: fbiD (Kfla_4853, D2Q0R9)
  phosphoenolpyruvate + GTP + H(+) = enolpyruvoyl-2-diphospho-5'-guanosine + diphosphate [RHEA:30519]
